A KEGG organism pathway
Organism: Streptomyces actuosus (Prokaryotes > Bacteria > Actinomycetota > Streptomyces)
Genes are placed on KEGG's reference pathway by orthology. The organism may not use every step.
Only part of this genome's gene assignments is listed here.

Reaction sequence 1
(1) D-Galactose <=> alpha-D-Galactose (R10619, EC 5.1.3.3). Catalysed by aldose 1-epimerase: DMT42_12385, DMT42_12490, DMT42_20880.
(2) alpha-D-Galactose => alpha-D-Galactose 1-phosphate. ATP + alpha-D-Galactose <=> ADP + alpha-D-Galactose 1-phosphate (R01092, EC 2.7.1.6). Catalysed by galactokinase: galK (DMT42_16550).
(3) alpha-D-Galactose 1-phosphate + UDP-glucose <=> UDP-alpha-D-galactose + D-Glucose 1-phosphate. UDP-glucose + alpha-D-Galactose 1-phosphate <=> D-Glucose 1-phosphate + UDP-alpha-D-galactose (R00955, EC 2.7.7.12). Catalysed by UDPglucose--hexose-1-phosphate uridylyltransferase: galT (DMT42_16560).
(4) UDP-alpha-D-galactose <=> UDP-glucose. UDP-glucose <=> UDP-alpha-D-galactose (R00291, EC 5.1.3.2). Catalysed by UDP-glucose 4-epimerase: galE (DMT42_13425), galE (DMT42_16555), galE (DMT42_32880).

Further reactions
D-Galactonate => 2-Dehydro-3-deoxy-D-galactonate. D-Galactonate <=> 2-Dehydro-3-deoxy-D-galactonate + H2O (R03033, EC 4.2.1.6). Catalysed by galactonate dehydratase: DMT42_12460.
D-Tagatose 6-phosphate <=> D-Tagatose 1,6-bisphosphate. D-Tagatose 6-phosphate + ATP <=> D-Tagatose 1,6-bisphosphate + ADP (R03236, EC 2.7.1.11). Catalysed by ATP-dependent phosphofructokinase / diphosphate-dependent phosphofructokinase: DMT42_05095, DMT42_10610, DMT42_26910.
Lactose => alpha-D-Glucose + D-Galactose. Lactose + H2O <=> alpha-D-Glucose + D-Galactose (R01678, EC 3.2.1.23). Catalysed by beta-galactosidase: DMT42_30260, DMT42_31135, DMT42_34890.
alpha-D-Glucose <=> alpha-D-Glucose 6-phosphate. ATP + alpha-D-Glucose <=> ADP + alpha-D-Glucose 6-phosphate (R01786, EC 2.7.1.2). Catalysed by glucokinase: DMT42_04435, DMT42_10645, DMT42_17700, DMT42_30875, DMT42_35820.
Galactan => D-Galactose. Galactan + H2O <=> D-Galactose + Galactan (R01105, EC 3.2.1.23). Catalysed by beta-galactosidase: DMT42_30260, DMT42_31135, DMT42_34890; beta-galactosidase: DMT42_03680, DMT42_10055, DMT42_28330.
alpha-D-Galactosyl-(1->3)-1D-myo-inositol <=> D-Galactose + myo-Inositol. alpha-D-Galactosyl-(1->3)-1D-myo-inositol + H2O <=> myo-Inositol + D-Galactose (R01194, EC 3.2.1.22). Catalysed by alpha-galactosidase: DMT42_01310, DMT42_04430, DMT42_35850.
Raffinose => Sucrose. Raffinose + H2O <=> D-Galactose + Sucrose (R01103, EC 3.2.1.22). Catalysed by alpha-galactosidase: DMT42_01310, DMT42_04430, DMT42_35850.
Sucrose => D-Glucose + D-Fructose. Sucrose + H2O <=> D-Fructose + D-Glucose (R00801, EC 3.2.1.10, 3.2.1.20, 3.2.1.26). Catalysed by oligo-1,6-glucosidase: DMT42_03355; alpha-glucosidase: DMT42_03790, DMT42_05895, DMT42_09010, DMT42_11325; beta-fructofuranosidase: DMT42_02460.
Raffinose => Melibiose. Raffinose + H2O <=> Melibiose + D-Fructose (R02410, EC 3.2.1.26). Catalysed by beta-fructofuranosidase: DMT42_02460.
Melibiose => D-Galactose + D-Glucose. Melibiose + H2O <=> D-Galactose + D-Glucose (R01101, EC 3.2.1.22). Catalysed by alpha-galactosidase: DMT42_01310, DMT42_04430, DMT42_35850.
Stachyose => D-Galactose + Raffinose. Stachyose + H2O <=> Raffinose + D-Galactose (R03634, EC 3.2.1.22). Catalysed by alpha-galactosidase: DMT42_01310, DMT42_04430, DMT42_35850.
Stachyose => D-Gal alpha 1->6D-Gal alpha 1->6D-Glucose. Stachyose + H2O <=> D-Gal alpha 1->6D-Gal alpha 1->6D-Glucose + D-Fructose (R03635, EC 3.2.1.26). Catalysed by beta-fructofuranosidase: DMT42_02460.
D-Gal alpha 1->6D-Gal alpha 1->6D-Glucose => Melibiose + D-Galactose. D-Gal alpha 1->6D-Gal alpha 1->6D-Glucose + H2O <=> D-Galactose + Melibiose (R05549, EC 3.2.1.22). Catalysed by alpha-galactosidase: DMT42_01310, DMT42_04430, DMT42_35850.
D-Glucose 1-phosphate <=> UDP-glucose. UTP + D-Glucose 1-phosphate <=> Diphosphate + UDP-glucose (R00289, EC 2.7.7.9). Catalysed by UTP--glucose-1-phosphate uridylyltransferase: galU (DMT42_16840).
D-Glucose 1-phosphate <=> alpha-D-Glucose 6-phosphate (R00959, EC 5.4.2.2). Catalysed by phosphoglucomutase: DMT42_35620.
3-beta-D-Galactosyl-sn-glycerol <=> Glycerol + D-Galactose. 3-beta-D-Galactosyl-sn-glycerol + H2O <=> D-Galactose + Glycerol (R01104, EC 3.2.1.22). Catalysed by alpha-galactosidase: DMT42_01310, DMT42_04430, DMT42_35850.
Epimelibiose <=> D-Mannose + D-Galactose. Epimelibiose + H2O <=> D-Mannose + D-Galactose (R01329, EC 3.2.1.22). Catalysed by alpha-galactosidase: DMT42_01310, DMT42_04430, DMT42_35850.
Melibiitol <=> D-Sorbitol + D-Galactose. Melibiitol + H2O <=> D-Sorbitol + D-Galactose (R02926, EC 3.2.1.22). Catalysed by alpha-galactosidase: DMT42_01310, DMT42_04430, DMT42_35850.

The pathway described above: Galactose metabolism - Streptomyces actuosus
KEGG pathway sact00052
Class: Metabolism > Carbohydrate metabolism

Modules complete in this genome
Galactose degradation, Leloir pathway, galactose => alpha-D-glucose-1P (M00632)
UDP-Gal biosynthesis, Gal => UDP-Gal (M00554)
